Vitamin B6 metabolism in Aeromonas bestiarum
Subsystem of Aeromonas_bestiarum_S25_bc25__testmultiplegenomes_RAST_fbamodel_SEED_model (TheMEMOLab/SalmonMicrobialGenomeAtlas_SMGA), a genome-scale metabolic model of Aeromonas bestiarum. It holds 12 reactions and 12 genes.
The model file names no subsystems; reactions are grouped by the subsystem or pathway that their identifiers have in BiGG, VMH, KEGG or MetaCyc, so a group may be only a fragment of its pathway.

1. pyridoxine 5'-phosphate synthase, EC 2.6.99.2
   1-deoxy-D-xylulose5-phosphate + 3-Amino-2-oxopropyl phosphate => 2 H2O + Phosphate + H+ + Pyridoxine phosphate  (cytosol_0)
   Genes: Aeromonas_bestiarum_S25_bc25__testmultiplegenomes.RAST.CDS.964

2. Pyridoxine 5-phosphate:oxygen oxidoreductase (deaminating), EC 1.4.3.5
   O2 + Pyridoxine phosphate => Pyridoxal phosphate + H2O2  (cytosol_0)
   Genes: Aeromonas_bestiarum_S25_bc25__testmultiplegenomes.RAST.CDS.3416

3. pyridoxal-5'-phosphate phosphohydrolase, EC 3.1.3.74
   H2O + Pyridoxal phosphate => Phosphate + Pyridoxal  (cytosol_0)
   Genes: Aeromonas_bestiarum_S25_bc25__testmultiplegenomes.RAST.CDS.2941 or Aeromonas_bestiarum_S25_bc25__testmultiplegenomes.RAST.CDS.87

4. ATP:pyridoxal 5'-phosphotransferase, EC 2.7.1.35
   ATP + Pyridoxal => ADP + Pyridoxal phosphate + H+  (cytosol_0)
   Genes: Aeromonas_bestiarum_S25_bc25__testmultiplegenomes.RAST.CDS.2823 or Aeromonas_bestiarum_S25_bc25__testmultiplegenomes.RAST.CDS.3634

5. D-erythrose 4-phosphate:NAD+ oxidoreductase, EC 1.2.1.72
   H2O + NAD + D-Erythrose4-phosphate => NADH + 2 H+ + 4-Phosphoerythronate  (cytosol_0)
   Genes: Aeromonas_bestiarum_S25_bc25__testmultiplegenomes.RAST.CDS.941

6. 4-phospho-D-erythronate:NAD+ 2-oxidoreductase, EC 1.1.1.290
   NAD + 4-Phosphoerythronate <=> NADH + H+ + 2-Oxo-3-hydroxy-4-phosphobutanoate  (cytosol_0)
   Genes: Aeromonas_bestiarum_S25_bc25__testmultiplegenomes.RAST.CDS.3023

7. O-Phospho-4-hydroxy-L-threonine:2-oxoglutarate aminotransferase, EC 2.6.1.52
   2-Oxoglutarate + 4-(Phosphonooxy)-threonine <=> L-Glutamate + 2-Oxo-3-hydroxy-4-phosphobutanoate  (cytosol_0)
   Genes: Aeromonas_bestiarum_S25_bc25__testmultiplegenomes.RAST.CDS.2807

8. NAD-dependent threonine 4-phosphate dehydrogenase, EC 1.1.1.262
   NAD + 4-(Phosphonooxy)-threonine <=> NADH + H+ + 2-Amino-3-oxo-4-phosphonooxybutyrate  (cytosol_0)
   Genes: Aeromonas_bestiarum_S25_bc25__testmultiplegenomes.RAST.CDS.1102

9. O-Phospho-4-hydroxy-L-threonine phospho-lyase (adding water), EC 4.2.3.1
   H2O + 4-(Phosphonooxy)-threonine => Phosphate + 4-Hydroxy-L-threonine  (cytosol_0)
   Genes: Aeromonas_bestiarum_S25_bc25__testmultiplegenomes.RAST.CDS.1507 or Aeromonas_bestiarum_S25_bc25__testmultiplegenomes.RAST.CDS.1513

10. ATP pyridoxine 5 phosphotransferase, EC 2.7.1.-, 2.7.1.35
   ATP + Pyridoxol => ADP + H+ + Pyridoxine phosphate  (cytosol_0)
   Genes: Aeromonas_bestiarum_S25_bc25__testmultiplegenomes.RAST.CDS.3634 or Aeromonas_bestiarum_S25_bc25__testmultiplegenomes.RAST.CDS.2823

11. ATP:pyridoxal 5'-phosphotransferase, EC 2.7.1.35
   ATP + PM => ADP + H+ + Pyridoxamine phosphate  (cytosol_0)
   Genes: Aeromonas_bestiarum_S25_bc25__testmultiplegenomes.RAST.CDS.2823 or Aeromonas_bestiarum_S25_bc25__testmultiplegenomes.RAST.CDS.3634

12. Pyridoxamine-5'-phosphate:oxygen oxidoreductase (deaminating), EC 1.4.3.5
   H2O + O2 + Pyridoxamine phosphate => NH3 + Pyridoxal phosphate + H2O2  (cytosol_0)
   Genes: Aeromonas_bestiarum_S25_bc25__testmultiplegenomes.RAST.CDS.3416

Genes: Aeromonas_bestiarum_S25_bc25__testmultiplegenomes.RAST.CDS.964, Aeromonas_bestiarum_S25_bc25__testmultiplegenomes.RAST.CDS.941, Aeromonas_bestiarum_S25_bc25__testmultiplegenomes.RAST.CDS.3416, Aeromonas_bestiarum_S25_bc25__testmultiplegenomes.RAST.CDS.1102, Aeromonas_bestiarum_S25_bc25__testmultiplegenomes.RAST.CDS.2941, Aeromonas_bestiarum_S25_bc25__testmultiplegenomes.RAST.CDS.87, Aeromonas_bestiarum_S25_bc25__testmultiplegenomes.RAST.CDS.3023, Aeromonas_bestiarum_S25_bc25__testmultiplegenomes.RAST.CDS.2823, Aeromonas_bestiarum_S25_bc25__testmultiplegenomes.RAST.CDS.3634, Aeromonas_bestiarum_S25_bc25__testmultiplegenomes.RAST.CDS.1507, Aeromonas_bestiarum_S25_bc25__testmultiplegenomes.RAST.CDS.1513, Aeromonas_bestiarum_S25_bc25__testmultiplegenomes.RAST.CDS.2807